Aminoacyl-tRNA biosynthesis - Paracoccus jeotgali
KEGG pathway paru00970
Organism: Paracoccus jeotgali (Prokaryotes > Bacteria > Alphaproteobacteria > Paracoccus)
Derived from the reference map by orthology, which does not show that the pathway is active here.
Class: Genetic Information Processing > Translation

Reactions:
  L-Tyrosine => L-Tyrosyl-tRNA(Tyr). ATP + L-Tyrosine + tRNA(Tyr) <=> AMP + Diphosphate + L-Tyrosyl-tRNA(Tyr) (R02918, EC 6.1.1.1). Catalysed by tyrosyl-tRNA synthetase: CYR75_03155.
  L-Alanine => L-Alanyl-tRNA. ATP + L-Alanine + tRNA(Ala) <=> AMP + Diphosphate + L-Alanyl-tRNA (R03038, EC 6.1.1.7). Catalysed by alanyl-tRNA synthetase: CYR75_07880.
  L-Arginine => L-Arginyl-tRNA(Arg). ATP + L-Arginine + tRNA(Arg) <=> AMP + Diphosphate + L-Arginyl-tRNA(Arg) (R03646, EC 6.1.1.19). Catalysed by arginyl-tRNA synthetase: CYR75_07745.
  L-Asparaginyl-tRNA(Asn) => L-Aspartyl-tRNA(Asn). L-Asparaginyl-tRNA(Asn) + L-Glutamate + Orthophosphate + ADP <=> L-Aspartyl-tRNA(Asn) + L-Glutamine + ATP + H2O (R04212, EC 6.3.5.6). Catalysed by aspartyl-tRNA(Asn)/glutamyl-tRNA(Gln) amidotransferase subunit A: gatA (CYR75_07355), CYR75_12325; aspartyl-tRNA(Asn)/glutamyl-tRNA(Gln) amidotransferase subunit B: gatB (CYR75_03705); aspartyl-tRNA(Asn)/glutamyl-tRNA(Gln) amidotransferase subunit C: CYR75_07360.
  L-Cysteine => L-Cysteinyl-tRNA(Cys). ATP + L-Cysteine + tRNA(Cys) <=> AMP + Diphosphate + L-Cysteinyl-tRNA(Cys) (R03650, EC 6.1.1.16). Catalysed by cysteinyl-tRNA synthetase: CYR75_05385.
  Glutaminyl-tRNA => L-Glutamyl-tRNA(Gln). Glutaminyl-tRNA + L-Glutamate + Orthophosphate + ADP <=> L-Glutamyl-tRNA(Gln) + L-Glutamine + ATP + H2O (R03905, EC 6.3.5.7). Catalysed by aspartyl-tRNA(Asn)/glutamyl-tRNA(Gln) amidotransferase subunit A: gatA, CYR75_12325; aspartyl-tRNA(Asn)/glutamyl-tRNA(Gln) amidotransferase subunit B: gatB; aspartyl-tRNA(Asn)/glutamyl-tRNA(Gln) amidotransferase subunit C: CYR75_07360.
  Glycine => Glycyl-tRNA(Gly). ATP + Glycine + tRNA(Gly) <=> AMP + Diphosphate + Glycyl-tRNA(Gly) (R03654, EC 6.1.1.14). Catalysed by glycyl-tRNA synthetase alpha chain: CYR75_07895; glycyl-tRNA synthetase beta chain: CYR75_07885.
  L-Histidine => L-Histidyl-tRNA(His). ATP + L-Histidine + tRNA(His) <=> AMP + Diphosphate + L-Histidyl-tRNA(His) (R03655, EC 6.1.1.21). Catalysed by histidyl-tRNA synthetase: CYR75_04935.
  L-Isoleucine => L-Isoleucyl-tRNA(Ile). ATP + L-Isoleucine + tRNA(Ile) <=> AMP + Diphosphate + L-Isoleucyl-tRNA(Ile) (R03656, EC 6.1.1.5). Catalysed by isoleucyl-tRNA synthetase: CYR75_01640.
  L-Leucine => L-Leucyl-tRNA. ATP + L-Leucine + tRNA(Leu) <=> AMP + Diphosphate + L-Leucyl-tRNA (R03657, EC 6.1.1.4). Catalysed by leucyl-tRNA synthetase: CYR75_10980.
  L-Lysine => L-Lysyl-tRNA. ATP + L-Lysine + tRNA(Lys) <=> AMP + Diphosphate + L-Lysyl-tRNA (R03658, EC 6.1.1.6). Catalysed by lysyl-tRNA synthetase, class I: CYR75_05830.
  L-Methionine => L-Methionyl-tRNA. ATP + L-Methionine + tRNA(Met) <=> AMP + Diphosphate + L-Methionyl-tRNA (R03659, EC 6.1.1.10). Catalysed by methionyl-tRNA synthetase: CYR75_10725.
  L-Methionyl-tRNA + 10-Formyltetrahydrofolate <=> Tetrahydrofolate + N-Formylmethionyl-tRNA (R03940, EC 2.1.2.9). Catalysed by methionyl-tRNA formyltransferase: CYR75_01445.
  L-Phenylalanine => L-Phenylalanyl-tRNA(Phe). ATP + L-Phenylalanine + tRNA(Phe) <=> AMP + Diphosphate + L-Phenylalanyl-tRNA(Phe) (R03660, EC 6.1.1.20). Catalysed by phenylalanyl-tRNA synthetase alpha chain: CYR75_10685; phenylalanyl-tRNA synthetase beta chain: CYR75_10075.
  L-Proline => L-Prolyl-tRNA(Pro). ATP + L-Proline + tRNA(Pro) <=> AMP + Diphosphate + L-Prolyl-tRNA(Pro) (R03661, EC 6.1.1.15). Catalysed by prolyl-tRNA synthetase: CYR75_04920.
  L-Serine => L-Seryl-tRNA(Ser). ATP + L-Serine + tRNA(Ser) <=> AMP + Diphosphate + L-Seryl-tRNA(Ser) (R03662, EC 6.1.1.11). Catalysed by seryl-tRNA synthetase: CYR75_00645.
  L-Threonine => L-Threonyl-tRNA(Thr). ATP + L-Threonine + tRNA(Thr) <=> AMP + Diphosphate + L-Threonyl-tRNA(Thr) (R03663, EC 6.1.1.3). Catalysed by threonyl-tRNA synthetase: CYR75_08750.
  L-Tryptophan => L-Tryptophanyl-tRNA(Trp). ATP + L-Tryptophan + tRNA(Trp) <=> AMP + Diphosphate + L-Tryptophanyl-tRNA(Trp) (R03664, EC 6.1.1.2). Catalysed by tryptophanyl-tRNA synthetase: trpS (CYR75_00175).
  L-Valine => L-Valyl-tRNA(Val). ATP + L-Valine + tRNA(Val) <=> AMP + Diphosphate + L-Valyl-tRNA(Val) (R03665, EC 6.1.1.9). Catalysed by valyl-tRNA synthetase: CYR75_10015.
  L-Aspartate => L-Aspartyl-tRNA(Asp). tRNA(Asp) + L-Aspartate + ATP <=> L-Aspartyl-tRNA(Asp) + Diphosphate + AMP (R05577, EC 6.1.1.12). Catalysed by aspartyl-tRNA synthetase: CYR75_09510.
  L-Glutamate => L-Glutamyl-tRNA(Glu). tRNA(Glu) + L-Glutamate + ATP <=> L-Glutamyl-tRNA(Glu) + Diphosphate + AMP (R05578, EC 6.1.1.17). Catalysed by glutamyl-tRNA synthetase: CYR75_07010, CYR75_09320.
  L-Serine => L-Seryl-tRNA(Sec). ATP + L-Serine + tRNA(Sec) <=> AMP + Diphosphate + L-Seryl-tRNA(Sec) (R08218, EC 6.1.1.11). Catalysed by seryl-tRNA synthetase: CYR75_00645.
  L-Seryl-tRNA(Sec) => L-Selenocysteinyl-tRNA(Sec). L-Seryl-tRNA(Sec) + Selenophosphoric acid <=> L-Selenocysteinyl-tRNA(Sec) + Orthophosphate (R08219, EC 2.9.1.1). Catalysed by L-seryl-tRNA(Ser) seleniumtransferase: selA (CYR75_06305).

Other genes on the map:
  CYR75_00095: tRNA-Arg [K14219]
  CYR75_00215: tRNA-Ile [K14227]
  CYR75_00220: tRNA-Ala [K14218]
  CYR75_00235: tRNA-Met [K14230]
  CYR75_01160: tRNA-Pro [K14232]
  CYR75_01360: tRNA-Leu [K14228]
  CYR75_01440: tRNA-Gly [K14225]
  CYR75_02085: tRNA-Trp [K14235]
  CYR75_02140: tRNA-Val [K14237]
  CYR75_02230: tRNA-Gly [K14225]
  CYR75_02530: tRNA-Glu [K14224]
  CYR75_03165: tRNA-Asp [K14221]
  CYR75_03170: tRNA-Asp [K14221]
  CYR75_03205: tRNA-Cys [K14222]
  CYR75_03380: tRNA-Thr [K14234]
  CYR75_03385: tRNA-Met [K14230]
  CYR75_03840: tRNA-Gly [K14225]
  CYR75_04030: tRNA-Ser [K14233]
  CYR75_04725: tRNA-Arg [K14219]
  CYR75_04770: tRNA-Lys [K14229]
  CYR75_05315: tRNA-Ser [K14233]
  CYR75_05440: tRNA-His [K14226]
  CYR75_05690: tRNA-Gln [K14223]
  CYR75_06210: tRNA-Leu [K14228]
  CYR75_06445: tRNA-Val [K14237]
  CYR75_06475: tRNA-Ser [K14233]
  CYR75_06755: tRNA-Ser [K14233]
  CYR75_07075: tRNA-Pro [K14232]
  CYR75_07710: tRNA-Pro [K14232]
  CYR75_07765: tRNA-Ala [K14218]
  CYR75_07825: tRNA-Arg [K14219]
  CYR75_08230: tRNA-Asn [K14220]
  CYR75_09315: tRNA-Met [K14230]
  CYR75_09400: tRNA-Leu [K14228]
  CYR75_09540: tRNA-Thr [K14234]
  CYR75_09545: tRNA-Ala [K14218]
  CYR75_09750: tRNA-Thr [K14234]
  CYR75_09810: tRNA-Tyr [K14236]
  CYR75_10480: tRNA-Phe [K14231]
  CYR75_10660: tRNA-Leu [K14228]
  CYR75_11455: tRNA-Leu [K14228]
  CYR75_11460: tRNA-Arg [K14219]
  CYR75_13950: tRNA-Val [K14237]
  CYR75_14150: tRNA-Ile [K14227]
  CYR75_14155: tRNA-Ala [K14218]
  CYR75_14170: tRNA-Met [K14230]

Compounds on the reference map, across all species:
L-Glutamate; Glycine; L-Alanine; L-Lysine; L-Aspartate; L-Arginine; L-Glutamine; L-Serine; L-Methionine; L-Tryptophan; L-Phenylalanine; L-Tyrosine; L-Cysteine; Tetrahydrofolate; L-Leucine; L-Histidine; L-Proline; L-Asparagine; L-Valine; L-Threonine; 10-Formyltetrahydrofolate; L-Isoleucine; L-Alanyl-tRNA; O-Phospho-L-serine; L-Lysyl-tRNA; L-Leucyl-tRNA; L-Arginyl-tRNA(Arg); Glutaminyl-tRNA; Glycyl-tRNA(Gly); L-Methionyl-tRNA; L-Seryl-tRNA(Ser); L-Valyl-tRNA(Val); L-Prolyl-tRNA(Pro); L-Tyrosyl-tRNA(Tyr); L-Aspartyl-tRNA(Asp); L-Glutamyl-tRNA(Glu); L-Histidyl-tRNA(His); L-Threonyl-tRNA(Thr); L-Cysteinyl-tRNA(Cys); L-Isoleucyl-tRNA(Ile); N-Formylmethionyl-tRNA; L-Asparaginyl-tRNA(Asn); L-Phenylalanyl-tRNA(Phe); L-Tryptophanyl-tRNA(Trp); L-Glutamyl-tRNA(Gln); L-Aspartyl-tRNA(Asn); L-Seryl-tRNA(Sec); L-Selenocysteinyl-tRNA(Sec); L-Pyrrolysine; O-Phosphoseryl-tRNA(Sec); O-Phosphoseryl-tRNA(Cys); L-Pyrrolysyl-tRNA(Pyl)

Related pathways:
  Alanine, aspartate and glutamate metabolism; Glycine, serine and threonine metabolism; Cysteine and methionine metabolism; Valine, leucine and isoleucine biosynthesis; Lysine biosynthesis; Arginine and proline metabolism; Histidine metabolism; Tryptophan metabolism; Phenylalanine, tyrosine and tryptophan biosynthesis
